Organism: Acer truncatum
Source: MapMan bin assignment (PLAZA 5.0)

Genes assigned to this bin (1):
- Atru.chr13.92

MapMan bin: Photosynthesis > calvin cycle > glyceraldehyde 3-phosphate dehydrogenase
Identifier: 1.2.3
Parent bin: Photosynthesis > calvin cycle
